Chromatin organisation > post-translational histone modification > histone lysine methylation > COMPASS histone trimethylation complex > component WDR5
Prasinoderma coloniale, MapMan bin assignment (PLAZA 5.0)

Identifier: 12.3.3.1.3
Parent bin: Chromatin organisation > post-translational histone modification > histone lysine methylation > COMPASS histone trimethylation complex

Genes assigned to this bin (1):
- PRCOL_00005022
